Target: ZSCAN1
Organism: Homo sapiens
Evidence: text mining, prediction, high-throughput screens or automatic expansion of pathway diagrams; not curated as such by hand
Identifier: Q8NBB4
Protein name: Zinc finger and SCAN domain-containing protein 1

Text-mined or predicted regulation:
Transcription factors without a cited paper, each regulates transcription of ZSCAN1: CEBPA, EGR1, PRDM14 [PAZAR, DoRothEA confidence D]

Intercellular roles and location: intracellular